AGORA2 Enterococcus faecium ERR2221216: Ascorbate and aldarate metabolism
Organism: Enterococcus faecium ERR2221216
3 reactions and 3 genes.

1. L-ascorbate 6-phosphate lactonase (ASCBPL), EC 3.1.1.-
   L-ascorbate-6-phosphate + Water => 3-keto-L-gulonate-6-phosphate + proton  (cytosol)
   Genes: ERR2221216.contigs.RAST.CDS.156

2. glucarate dehydratase (GLCRD), EC 4.2.1.40
   D-glucarate(2-) => 5-Dehydro-4-deoxy-D-glucarate + Water  (cytosol)
   Genes: ERR2221216.contigs.RAST.CDS.1570 or ERR2221216.contigs.RAST.CDS.1572

3. D-glucarate hydro-lyase (GLCRHL), EC 4.2.1.40
   D-glucarate(2-) => 2-Dehydro-3-deoxy-D-glucarate + Water  (cytosol)
   Genes: ERR2221216.contigs.RAST.CDS.1570 or ERR2221216.contigs.RAST.CDS.1572